Menaquinone biosynthesis in Chryseobacterium luteum

Class: Quinol/quinone metabolism. Proteins placed by automatic annotation (unreviewed entries).

Sub-pathway: menaquinol from 1,4-dihydroxy-2-naphthoate
Step 1 of 2: 1,4-dihydroxy-2-naphthoate polyprenyltransferase (EC 2.5.1.74). Genes: menA (IX38_17370, A0A085ZAZ2)
  an all-trans-polyprenyl diphosphate + 1,4-dihydroxy-2-naphthoate + H(+) = a 2-demethylmenaquinol + CO2 + diphosphate [RHEA:26478]
Step 2 of 2: demethylmenaquinone methyltransferase (EC 2.1.1.163). Genes: menG (IX38_15435, A0A085ZBS4)
  a 2-demethylmenaquinol + S-adenosyl-L-methionine = a menaquinol + S-adenosyl-L-homocysteine + H(+) [RHEA:42640]

Not placed at a step:
Member: 2-succinyl-5-enolpyruvyl-6-hydroxy-3-cyclohexene-1-carboxylic-acid synthase (EC 2.2.1.9). Genes: menD (IX38_02420, A0A085ZY60)
  isochorismate + 2-oxoglutarate + H(+) = 5-enolpyruvoyl-6-hydroxy-2-succinyl-cyclohex-3-ene-1-carboxylate + CO2 [RHEA:25593]
Member: 1,4-dihydroxy-2-naphthoyl-CoA synthase (EC 4.1.3.36). Genes: menB (IX38_17365, A0A085ZAZ1)
  2-succinylbenzoyl-CoA + H(+) = 1,4-dihydroxy-2-naphthoyl-CoA + H2O [RHEA:26562]
